Ribosome - Chitinibacter bivalviorum
KEGG pathway chiz03010
Organism: Chitinibacter bivalviorum (Prokaryotes > Bacteria > Betaproteobacteria > Chitinibacter)
The steps and any description are KEGG's general ones. This genome's genes are matched to them by orthology.
Class: Genetic Information Processing > Translation

## Genes
  rpsA (HQ393_05220): 30S ribosomal protein S1 [K02945]
  rpsB (HQ393_06250): 30S ribosomal protein S2 [K02967]
  rpsC (HQ393_10910): 30S ribosomal protein S3 [K02982]
  rpsD (HQ393_10820): 30S ribosomal protein S4 [K02986]
  rpsE (HQ393_10855): 30S ribosomal protein S5 [K02988]
  rpsF (HQ393_05335): 30S ribosomal protein S6 [K02990]
  rpsG (HQ393_10960): 30S ribosomal protein S7 [K02992]
  rpsH (HQ393_10870): 30S ribosomal protein S8 [K02994]
  rpsI (HQ393_01205): 30S ribosomal protein S9 [K02996]
  rpsJ (HQ393_10945): 30S ribosomal protein S10 [K02946]
  rpsK (HQ393_10825): 30S ribosomal protein S11 [K02948]
  rpsL (HQ393_10965): 30S ribosomal protein S12 [K02950]
  rpsM (HQ393_10830): 30S ribosomal protein S13 [K02952]
  rpsN (HQ393_10875): 30S ribosomal protein S14 [K02954]
  rpsO (HQ393_05375): 30S ribosomal protein S15 [K02956]
  rpsP (HQ393_10750): 30S ribosomal protein S16 [K02959]
  rpsQ (HQ393_10895): 30S ribosomal protein S17 [K02961]
  HQ393_05345: 30S ribosomal protein S18 [K02963]
  rpsS (HQ393_10920): 30S ribosomal protein S19 [K02965]
  rpsT (HQ393_16450): 30S ribosomal protein S20 [K02968]
  HQ393_07955: 30S ribosomal protein S21 [K02970]
  rplA (HQ393_10990): 50S ribosomal protein L1 [K02863]
  rplB (HQ393_10925): 50S ribosomal protein L2 [K02886]
  rplC (HQ393_10940): 50S ribosomal protein L3 [K02906]
  rplD (HQ393_10935): 50S ribosomal protein L4 [K02926]
  rplE (HQ393_10880): 50S ribosomal protein L5 [K02931]
  rplF (HQ393_10865): 50S ribosomal protein L6 [K02933]
  rplL (HQ393_10980): 50S ribosomal protein L7/L12 [K02935]
  HQ393_05350: 50S ribosomal protein L9 [K02939]
  rplJ (HQ393_10985): 50S ribosomal protein L10 [K02864]
  rplK (HQ393_10995): 50S ribosomal protein L11 [K02867]
  rplM (HQ393_01200): 50S ribosomal protein L13 [K02871]
  rplN (HQ393_10890): 50S ribosomal protein L14 [K02874]
  rplO (HQ393_10845): 50S ribosomal protein L15 [K02876]
  rplP (HQ393_10905): 50S ribosomal protein L16 [K02878]
  rplQ (HQ393_10810): 50S ribosomal protein L17 [K02879]
  rplR (HQ393_10860): 50S ribosomal protein L18 [K02881]
  rplS (HQ393_10735): 50S ribosomal protein L19 [K02884]
  rplT (HQ393_08820): 50S ribosomal protein L20 [K02887]
  rplU (HQ393_10725): 50S ribosomal protein L21 [K02888]
  rplV (HQ393_10915): 50S ribosomal protein L22 [K02890]
  rplW (HQ393_10930): 50S ribosomal protein L23 [K02892]
  rplX (HQ393_10885): 50S ribosomal protein L24 [K02895]
  HQ393_12015: 50S ribosomal protein L25/general stress protein Ctc [K02897]
  rpmA (HQ393_10720): 50S ribosomal protein L27 [K02899]
  rpmB (HQ393_00145): 50S ribosomal protein L28 [K02902]
  rpmC (HQ393_10900): 50S ribosomal protein L29 [K02904]
  rpmD (HQ393_10850): 50S ribosomal protein L30 [K02907]
  rpmE (HQ393_07580): 50S ribosomal protein L31 [K02909]
  rpmF (HQ393_09785): 50S ribosomal protein L32 [K02911]
  rpmG (HQ393_00140): 50S ribosomal protein L33 [K02913]
  rpmH (HQ393_15215): 50S ribosomal protein L34 [K02914]
  rpmI (HQ393_08825): 50S ribosomal protein L35 [K02916]
  rpmJ (HQ393_10835): 50S ribosomal protein L36 [K02919]
  HQ393_00620: 16S ribosomal RNA [K01977]
  HQ393_03875: 16S ribosomal RNA [K01977]
  HQ393_07200: 16S ribosomal RNA [K01977]
  HQ393_08250: 16S ribosomal RNA [K01977]
  HQ393_09945: 16S ribosomal RNA [K01977]
  HQ393_10690: 16S ribosomal RNA [K01977]
  HQ393_13735: 16S ribosomal RNA [K01977]
  HQ393_14810: 16S ribosomal RNA [K01977]
  HQ393_00635: 23S ribosomal RNA [K01980]
  HQ393_03890: 23S ribosomal RNA [K01980]
  HQ393_07185: 23S ribosomal RNA [K01980]
  HQ393_08235: 23S ribosomal RNA [K01980]
  HQ393_09930: 23S ribosomal RNA [K01980]
  HQ393_10675: 23S ribosomal RNA [K01980]
  HQ393_13750: 23S ribosomal RNA [K01980]
  HQ393_14825: 23S ribosomal RNA [K01980]
  rrf (HQ393_00640): 5S ribosomal RNA [K01985]
  rrf (HQ393_03895): 5S ribosomal RNA [K01985]
  rrf (HQ393_07180): 5S ribosomal RNA [K01985]
  rrf (HQ393_08230): 5S ribosomal RNA [K01985]
  rrf (HQ393_09925): 5S ribosomal RNA [K01985]
  rrf (HQ393_10670): 5S ribosomal RNA [K01985]
  rrf (HQ393_13755): 5S ribosomal RNA [K01985]
  rrf (HQ393_14830): 5S ribosomal RNA [K01985]
